MapMan bin: RNA processing > RNA surveillance > mRNA deadenylation-dependent decay
Species: Magnolia biondii
Database: MapMan bin assignment (PLAZA 5.0)
Identifier: 16.4.2
Parent bin: RNA processing > RNA surveillance
Child terms with annotated genes: RNA processing > RNA surveillance > mRNA deadenylation-dependent decay > mRNA deadenylation (9); RNA processing > RNA surveillance > mRNA deadenylation-dependent decay > mRNA decapping complex (7); RNA processing > RNA surveillance > mRNA deadenylation-dependent decay > exoribonuclease (XRN4) (1); RNA processing > RNA surveillance > mRNA deadenylation-dependent decay > XRN4-exoribonuclease cofactor (LARP1) (1); RNA processing > RNA surveillance > mRNA deadenylation-dependent decay > mRNA decay factor (PAT1) (2); RNA processing > RNA surveillance > mRNA deadenylation-dependent decay > mRNA helicase (DHH1/DDX6) (1); RNA processing > RNA surveillance > mRNA deadenylation-dependent decay > exoribonuclease (SOV) (1)

RNA processing > RNA surveillance > mRNA deadenylation-dependent decay > mRNA deadenylation (9):
- MBI01_g41005_MAGBIO
- MBI01_g44284_MAGBIO
- MBI02_g25457_MAGBIO
- MBI04_g09509_MAGBIO
- MBI04_g09738_MAGBIO
- MBI10_g30423_MAGBIO
- MBI10_g36212_MAGBIO
- MBI11_g10542_MAGBIO
- MBI17_g46078_MAGBIO

RNA processing > RNA surveillance > mRNA deadenylation-dependent decay > mRNA decapping complex (7):
- MBI10_g46800_MAGBIO
- MBI14_g30654_MAGBIO
- MBI15_g00880_MAGBIO
- MBI15_g35676_MAGBIO
- MBI15_g41024_MAGBIO
- MBI16_g23747_MAGBIO
- MBI17_g01491_MAGBIO

RNA processing > RNA surveillance > mRNA deadenylation-dependent decay > exoribonuclease (XRN4) (1):
MBI11_g31280_MAGBIO

RNA processing > RNA surveillance > mRNA deadenylation-dependent decay > XRN4-exoribonuclease cofactor (LARP1) (1):
MBI19_g06402_MAGBIO

RNA processing > RNA surveillance > mRNA deadenylation-dependent decay > mRNA decay factor (PAT1) (2):
MBI02_g25592_MAGBIO MBI18_g27151_MAGBIO

RNA processing > RNA surveillance > mRNA deadenylation-dependent decay > mRNA helicase (DHH1/DDX6) (1):
- MBI18_g09032_MAGBIO

RNA processing > RNA surveillance > mRNA deadenylation-dependent decay > exoribonuclease (SOV) (1):
- MBI02_g08719_MAGBIO
